UMP biosynthesis via salvage pathway in Micromonospora zingiberis

Class: Pyrimidine metabolism. Proteins placed by automatic annotation (unreviewed entries).

Sub-pathway: UMP from uracil
Step 1 of 1: uracil phosphoribosyltransferase (EC 2.4.2.9). Genes: E0H26_04380 (A0A4R0GV09)
  UMP + diphosphate = 5-phospho-alpha-D-ribose 1-diphosphate + uracil [RHEA:13017]
